Ubiquinone and other terpenoid-quinone biosynthesis in Lactobacillus zeae DSM 20178 KCTC 3804
Subsystem of AGORA2 Lactobacillus zeae DSM 20178 KCTC 3804, a genome-scale metabolic model of Lactobacillus zeae DSM 20178 KCTC 3804, version 2.01. It holds 14 reactions and 2 genes.
Reactions are grouped by the subsystem they have in other AGORA2 strains.

reaction | equation | compartment | EC | gene rule | PMID
Hydroxybenzoate octaprenyltransferase | 4-hydroxybenzoate + all-trans-Octaprenyl diphosphate -> 3-Octaprenyl-4-hydroxybenzoate + Diphosphate | cytoplasm | 2.5.1.39 | - | -
Octaprenyl-hydroxybenzoate decarboxylase | 3-Octaprenyl-4-hydroxybenzoate + H+ -> 2-Octaprenylphenol + CO2 | cytoplasm | 4.1.1.- | - | -
2-Octaprenylphenol hydroxylase (anaerobic) | 2-Octaprenylphenol + 2 ATP + 3 H2O + NAD+ -> 2-Octaprenyl-6-hydroxyphenol + 2 ADP + 3 H+ + NADH + 2 phosphate | cytoplasm | - | - | -
2-octaprenyl-6-hydroxyphenol methylase | 2-Octaprenyl-6-hydroxyphenol + S-Adenosyl-L-methionine -> 2-Octaprenyl-6-methoxyphenol + S-Adenosyl-L-homocysteine + H+ | cytoplasm | 2.1.1.222, 2.1.1.64 | - | -
2-octaprenyl-6-methoxyphenol hydroxylase (anaerobic) | 2-Octaprenyl-6-methoxyphenol + 2 ATP + 3 H2O + NAD+ -> 2-Octaprenyl-6-methoxy-1,4-benzoquinol + 2 ADP + 3 H+ + NADH + 2 phosphate | cytoplasm | 1.14.13.- | - | -
2-Octaprenyl-6-methoxy-benzoquinol methylase | 2-Octaprenyl-6-methoxy-1,4-benzoquinol + S-Adenosyl-L-methionine -> 2-Octaprenyl-3-methyl-6-methoxy- 1,4-benzoquinol + S-Adenosyl-L-homocysteine + H+ | cytoplasm | 2.1.1.201 | - | -
2-Octaprenyl-3-methyl-6-methoxy-1,4-benzoquinol hydroxylase (anaerobic) | 2-Octaprenyl-3-methyl-6-methoxy- 1,4-benzoquinol + 2 ATP + 3 H2O + NAD+ -> 2-Octaprenyl-3-methyl-5-hydroxy-6-methoxy-1,4-benzoquinol + 2 ADP + 3 H+ + NADH + 2 phosphate | cytoplasm | 1.14.13.- | - | -
3-Dimethylubiquinonol 3-methyltransferase | 2-Octaprenyl-3-methyl-5-hydroxy-6-methoxy-1,4-benzoquinol + S-Adenosyl-L-methionine -> S-Adenosyl-L-homocysteine + H+ + Ubiquinol-8 | cytoplasm | 2.1.1.64 | - | -
S-adenosylmethione:2-demthylmenaquinone methyltransferase (menaquinone 7), reversed | S-Adenosyl-L-homocysteine + H+ + Menaquinone 7 -> 2-Demethylmenaquinone 7 + S-Adenosyl-L-methionine | cytoplasm | 2.1.1.163 | - | -
1,4-dihydroxy-2-naphthoate polyprenyltransferase | 2-Demethylmenaquinone 7 + CO2 + NADH + Diphosphate -> 1,4-Dihydroxy-2-naphthoate + all-trans-Heptaprenyl diphosphate + NAD+ | cytoplasm | 2.5.1.74 | - | -
1,4-dihydroxy-2-naphthoate octaprenyltransferase | 1,4-Dihydroxy-2-naphthoate + H+ + all-trans-Octaprenyl diphosphate -> 2-Demethylmenaquinol 8 + CO2 + Diphosphate | cytoplasm | 2.5.1.74 | - | -
S-adenosylmethione:2-demthylmenaquinone methyltransferase (menaquinone 8) | 2-Demethylmenaquinone 8 + S-Adenosyl-L-methionine -> S-Adenosyl-L-homocysteine + H+ + Menaquinone 8 | cytoplasm | - | FD51_RS11760 | -
2-heptaprenyl-1,4-naphthoquinone methyltransferase (EC 2.1.1.163) | S-Adenosyl-L-methionine + Demethylphylloquinone <-> S-Adenosyl-L-homocysteine + H+ + phylloquinone | cytoplasm | 2.1.1.- | FD51_RS11760 | -
O-succinylbenzoate-CoA synthase | 2-Succinyl-6-hydroxy-2,4-cyclohexadiene-1-carboxylate -> H2O + o-Succinylbenzoate | cytoplasm | 4.2.1.- | FD51_RS13635 | -

Genes: FD51_RS11760, FD51_RS13635